Selenocompound metabolism - Nitrosopumilus cobalaminigenes
KEGG pathway ncl00450
Organism: Nitrosopumilus cobalaminigenes (Prokaryotes > Archaea > Nitrososphaerota > Nitrosopumilus)
The steps and any description are KEGG's general ones. This genome's genes are matched to them by orthology.
Class: Metabolism > Metabolism of other amino acids

Reactions
* L-Selenocysteine => L-Alanine + Hydrogen selenide. L-Selenocysteine + Reduced acceptor <=> Hydrogen selenide + L-Alanine + Acceptor (R03599, EC 4.4.1.16). Catalysed by cysteine desulfurase / selenocysteine lyase: C5F47_02530, C5F47_09100.
* Selenate => Adenylyl selenate. ATP + Selenate <=> Diphosphate + Adenylyl selenate (R04929, EC 2.7.7.4). Catalysed by sulfate adenylyltransferase: sat (C5F47_00250).
* Selenohomocysteine => L-Selenomethionine. Selenohomocysteine + 5-Methyltetrahydropteroyltri-L-glutamate <=> L-Selenomethionine + Tetrahydropteroyltri-L-glutamate (R09365, EC 2.1.1.13). Catalysed by 5-methyltetrahydrofolate--homocysteine methyltransferase: C5F47_06895, C5F47_06900.
* L-Selenomethionine => Selenomethionyl-tRNA(Met). ATP + L-Selenomethionine + tRNA(Met) <=> AMP + Diphosphate + Selenomethionyl-tRNA(Met) (R04773, EC 6.1.1.10). Catalysed by methionyl-tRNA synthetase: C5F47_03725.
* Selenite => Hydrogen selenide. Hydrogen selenide + 3 NADP+ + 3 H2O <=> Selenite + 3 NADPH + 5 H+ (R03596, EC 1.8.1.9). Catalysed by thioredoxin reductase (NADPH): trxB (C5F47_05740).
* Methylselenic acid => Methaneselenol. 2 NADPH + 2 H+ + Methylselenic acid <=> 2 NADP+ + 2 H2O + Methaneselenol (R09372, EC 1.8.1.9). Catalysed by thioredoxin reductase (NADPH): trxB.
